A KEGG organism pathway
Organism: Virgibacillus salidurans (Prokaryotes > Bacteria > Bacilli > Virgibacillus)
Genes are placed on KEGG's reference pathway by orthology. The organism may not use every step.

Reactions:
* Formaldehyde => Formate. Formaldehyde + NAD+ + H2O <=> Formate + NADH + H+ (R00604, EC 1.2.1.46). Catalysed by glutathione-independent formaldehyde dehydrogenase: fdhA (KFZ58_13685).
* Chloroacetaldehyde => Chloroacetic acid. Chloroacetaldehyde + NAD+ + H2O <=> Chloroacetic acid + NADH + H+ (R05286, EC 1.2.1.3). Catalysed by aldehyde dehydrogenase (NAD+): KFZ58_06045, KFZ58_10030, KFZ58_13080, KFZ58_13320.
* trans-3-Chloro-2-propene-1-ol => trans-3-Chloroallyl aldehyde. trans-3-Chloro-2-propene-1-ol + NAD+ <=> trans-3-Chloroallyl aldehyde + NADH + H+ (R05233, EC 1.1.1.1). Catalysed by alcohol dehydrogenase: KFZ58_03980; S-(hydroxymethyl)glutathione dehydrogenase / alcohol dehydrogenase: KFZ58_02290.
* trans-3-Chloroallyl aldehyde => trans-3-Chloroacrylic acid. trans-3-Chloroallyl aldehyde + H2O <=> trans-3-Chloroacrylic acid + 2 H+ (R05237, EC 1.2.1.3). Catalysed by aldehyde dehydrogenase (NAD+): KFZ58_06045, KFZ58_10030, KFZ58_13080, KFZ58_13320.
* cis-3-Chloro-2-propene-1-ol => cis-3-Chloroallyl aldehyde. cis-3-Chloro-2-propene-1-ol + NAD+ <=> cis-3-Chloroallyl aldehyde + NADH + H+ (R05234, EC 1.1.1.1). Catalysed by alcohol dehydrogenase: KFZ58_03980; S-(hydroxymethyl)glutathione dehydrogenase / alcohol dehydrogenase: KFZ58_02290.
* cis-3-Chloroallyl aldehyde => cis-3-Chloroacrylic acid. cis-3-Chloroallyl aldehyde + H2O <=> cis-3-Chloroacrylic acid + 2 H+ (R05238, EC 1.2.1.3). Catalysed by aldehyde dehydrogenase (NAD+): KFZ58_06045, KFZ58_10030, KFZ58_13080, KFZ58_13320.

This pathway is Chloroalkane and chloroalkene degradation - Virgibacillus salidurans.
KEGG pathway vik00625
Class: Metabolism > Xenobiotics biodegradation and metabolism
